Menaquinone biosynthesis in Sideroxydans lithotrophicus ES-1

Class: Quinol/quinone metabolism. Proteins placed by automatic annotation (unreviewed entries).

Sub-pathway: menaquinol from 1,4-dihydroxy-2-naphthoate
Step 2 of 2: demethylmenaquinone methyltransferase (EC 2.1.1.163); 2-methoxy-6-polyprenyl-1,4-benzoquinol methylase (EC 2.1.1.201). Genes: ubiE (Slit_2969, D5CQH3)
  a 2-demethylmenaquinol + S-adenosyl-L-methionine = a menaquinol + S-adenosyl-L-homocysteine + H(+) [RHEA:42640]
  a 2-methoxy-6-(all-trans-polyprenyl)benzene-1,4-diol + S-adenosyl-L-methionine = a 5-methoxy-2-methyl-3-(all-trans-polyprenyl)benzene-1,4-diol + S-adenosyl-L-homocysteine + H(+) [RHEA:28286]

Not placed at a step:
Other members. Genes: Slit_0513 (D5CMR7)
